Pathway: Riboflavin metabolism - Bradyrhizobium sp. BTAi1
KEGG pathway bbt00740
Organism: Bradyrhizobium sp. BTAi1 (Prokaryotes > Bacteria > Alphaproteobacteria > Bradyrhizobium)
Derived from the reference map by orthology, which does not show that the pathway is active here.
Class: Metabolism > Metabolism of cofactors and vitamins

Riboflavin biosynthesis, plants and bacteria, GTP => riboflavin/FMN/FAD (module M00125, partly present):
Step 1: GTP => 2,5-Diamino-6-(5-phospho-D-ribosylamino)pyrimidin-4(3H)-one. GTP + 4 H2O <=> Formate + 2,5-Diamino-6-(5-phospho-D-ribosylamino)pyrimidin-4(3H)-one + 2 Orthophosphate (R00425, EC 3.5.4.25). Catalysed by 3,4-dihydroxy 2-butanone 4-phosphate synthase / GTP cyclohydrolase II: BBta_2450.
Step 2: 2,5-Diamino-6-(5-phospho-D-ribosylamino)pyrimidin-4(3H)-one => 5-Amino-6-(5'-phosphoribosylamino)uracil. 2,5-Diamino-6-(5-phospho-D-ribosylamino)pyrimidin-4(3H)-one + H2O <=> 5-Amino-6-(5'-phosphoribosylamino)uracil + Ammonia (R03459, EC 3.5.4.26). Catalysed by diaminohydroxyphosphoribosylaminopyrimidine deaminase / 5-amino-6-(5-phosphoribosylamino)uracil reductase: ribD (BBta_4647).
Step 3: 5-Amino-6-(5'-phosphoribosylamino)uracil => 5-Amino-6-(5'-phospho-D-ribitylamino)uracil. 5-Amino-6-(5'-phospho-D-ribitylamino)uracil + NADP+ <=> 5-Amino-6-(5'-phosphoribosylamino)uracil + NADPH + H+ (R03458, EC 1.1.1.193). Catalysed by diaminohydroxyphosphoribosylaminopyrimidine deaminase / 5-amino-6-(5-phosphoribosylamino)uracil reductase: ribD.
Step 4: 5-Amino-6-(5'-phospho-D-ribitylamino)uracil => 5-Amino-6-(1-D-ribitylamino)uracil. Reaction R07280. No gene is listed for this step.
Step 5: New starting compound: D-Ribulose 5-phosphate => L-3,4-Dihydroxybutan-2-one 4-phosphate. D-Ribulose 5-phosphate <=> L-3,4-Dihydroxybutan-2-one 4-phosphate + Formate (R07281, EC 4.1.99.12). Catalysed by 3,4-dihydroxy 2-butanone 4-phosphate synthase / GTP cyclohydrolase II: BBta_2450.
Step 6: 5-Amino-6-(1-D-ribitylamino)uracil + L-3,4-Dihydroxybutan-2-one 4-phosphate => 6,7-Dimethyl-8-(D-ribityl)lumazine. 5-Amino-6-(1-D-ribitylamino)uracil + L-3,4-Dihydroxybutan-2-one 4-phosphate <=> 6,7-Dimethyl-8-(D-ribityl)lumazine + 2 H2O + Orthophosphate (R04457, EC 2.5.1.78). Catalysed by 6,7-dimethyl-8-ribityllumazine synthase: BBta_1745, ribH (BBta_4645).
Step 7: 6,7-Dimethyl-8-(D-ribityl)lumazine => Riboflavin. 2 6,7-Dimethyl-8-(D-ribityl)lumazine <=> Riboflavin + 5-Amino-6-(1-D-ribitylamino)uracil (R00066, EC 2.5.1.9). Catalysed by riboflavin synthase: ribC (BBta_4646).
Step 8: Riboflavin => FMN. ATP + Riboflavin <=> ADP + FMN (R00549, EC 2.7.1.26). Catalysed by riboflavin kinase / FMN adenylyltransferase: ribF (BBta_1717).
Step 9: FMN => FAD. ATP + FMN <=> Diphosphate + FAD (R00161, EC 2.7.7.2). Catalysed by riboflavin kinase / FMN adenylyltransferase: ribF.

Further reactions:
  Reduced FMN => Dimethylbenzimidazole. Reduced FMN + Oxygen <=> Dimethylbenzimidazole + D-Erythrose 4-phosphate + H2O (R09083, EC 1.13.11.79). Catalysed by 5,6-dimethylbenzimidazole synthase: BBta_3155.
